Organism: Humulus lupulus
Source: HopCyc enzyme list, placed on PMN pathways by enzyme name (computationally predicted pathway/genome database)

Steps:
1. D-glucopyranose + ATP => D-glucopyranose 6-phosphate + ADP + H+ (EC 2.7.1.1, 2.7.1.2)
   enzyme: hexokinase, encoded by 003606F.G18, 000011F.G49, 000355F.G48, 000155F.G64, 001332F.G10, 004740F.G15, 001331F.G16, 002280F.G12, 002617F.G4
2. α-D-glucose 6-phosphate <=> β-D-fructofuranose 6-phosphate (EC 5.3.1.9)
   enzyme: glucose-6-phosphate isomerase, encoded by 001011F.G68, 002176F.G20, 002196F.G28, 003081F.G8, 001011F.G67, 000288F.G24, 002176F.G21, 001538F.G12, 000376F.G1, 003276F.G2, 001538F.G11
3. L-glutamine + β-D-fructofuranose 6-phosphate <=> L-glutamate + D-glucosamine 6-phosphate (EC 2.6.1.16)
   no enzyme is linked to this step in the database
4. D-glucosamine 6-phosphate + acetyl-CoA => N-acetyl-D-glucosamine 6-phosphate + H+ + coenzyme A (EC 2.3.1.4)
   enzyme: glucosamine-6-phosphate acetyltransferase, encoded by 000347F.G32
5. N-acetyl-D-glucosamine 6-phosphate => N-acetyl-α-D-glucosamine 1-phosphate (EC 5.4.2.3)
   enzyme: phosphoacetylglucosamine mutase, encoded by 005326F.G7
6. UTP + N-acetyl-α-D-glucosamine 1-phosphate + H+ => UDP-N-acetyl-α-D-glucosamine + diphosphate (EC 2.7.7.23)
   enzyme: N-acetylglucosamine-1-phosphate uridyltransferase, encoded by 000064F.G36, 000156F.G97, 000903F.G32, 000064F.G33

Genes (26): 003606F.G18, 000011F.G49, 000355F.G48, 000155F.G64, 001332F.G10, 004740F.G15, 001331F.G16, 002280F.G12, 002617F.G4, 001011F.G68, 002176F.G20, 002196F.G28, 003081F.G8, 001011F.G67, 000288F.G24, 002176F.G21, 001538F.G12, 000376F.G1, 003276F.G2, 001538F.G11, 000347F.G32, 005326F.G7, 000064F.G36, 000156F.G97, 000903F.G32, 000064F.G33

Pathway name: UDP-N-acetyl-D-glucosamine biosynthesis II

Identifier: UDPNACETYLGALSYN-PWY
Synonyms: UDP-N-acetylgalactosamine biosynthesis; hexosamine biosynthetic pathway
Pathway class: UDP-N-acetyl-D-glucosamine Biosynthesis
Evidence in the reference record: computational

Summary (from the reference record of this pathway):
General Information: UDP-N-acetyl-α-D-glucosamine (UDP-GlcNAc) plays an important role in protein and lipid glycosylation in eukaryotes. The glycans on cell surface glycoproteins are instrumental for cell-cell or cell-matrix interactions, although their exact function is poorly understood [PMID 8278542]. Asn (N)-linked glycans (N-glycans) are components of most membrane-associated and secreted proteins in eukaryotic cells. N-glycans are assembled by the initial step of the transfer of a synthesized dolichol-linked oligosaccharide precursor en bloc to a nascent polypeptide chain in the endoplasmic reticulum (see dolichyl-diphosphooligosaccharide biosynthesis) [PMID 17138701]. UDP-GlcNAc also involves the generation of glycosylphosphatidylinositol linkers for anchoring a variety of cell surface molecules to the plasma membrane. Glycosylphosphatidylinositol assembly initiates with the transfer of GlcNAc from UDP-GlcNAc to an L-1-phosphatidyl-inositol (see reaction an L-1-phosphatidyl-inositol + UDP-N-acetyl-α-D-glucosamine = a 6-(N-acetyl-α-D-glucosaminyl)-1-phosphatidyl-1D-myo-inositol + UDP + H+) [PMID 15772281], which is catalyzed by O-linked N-acetylglucosamine transferases (OGTs). OGT activity is required during gametogenesis and embryogenesis [PMID 12136030]. Generation of UDP-GlcNAc is possible by both de novo synthesis (this pathway) and salvage pathways, and the respective enzymes have been identified. In Arabidopsis, enzymes have been predicted to catalyze all the steps of this pathway, but their catalytic activities remain to be ascertained.
